AGORA2 Brevibacillus borstelensis AK1: Glutathione metabolism
Organism: Brevibacillus borstelensis AK1
5 reactions and 11 genes.

- L-cysteinylglycine + H2O => L-cysteine + Glycine in the cytosol. Alanyl Aminopeptidase (Cys-Gly) (EC 3.4.11.1, 3.4.11.2, 3.4.11.23, 3.4.13.-, 3.4.13.18), encoded by (g.31926.CDS.1640 or g.31926.CDS.3882 or g.31926.CDS.3408) or (g.31926.CDS.3750 or g.31926.CDS.3734) or (g.31926.CDS.3184 or g.31926.CDS.1414).
- 5-oxoprolinate + ATP + 2 H2O => ADP + L-glutamate + H+ + phosphate in the cytosol. 5-Oxoproline Amidohydrolase (ATP-Hydrolysing) (Ir) (EC 3.5.2.9), encoded by g.31926.CDS.2048.
- L-3-Cyanoalanine + L-glutamate + H+ <=> gamma-Glutamyl-beta-cyanoalanine + H2O in the cytosol. (5-Glutamyl)-peptide:amino-acid 5-glutamyltransferase (EC 2.3.2.2), encoded by g.31926.CDS.2471 or g.31926.CDS.3076 or g.31926.CDS.596.
- L-3-Cyanoalanine + L-glutamate + 2 H+ => gamma-Glutamyl-3-aminopropiononitrile + CO2 + H2O in the cytosol. (5-Glutamyl)-peptide:amino-acid 5-glutamyltransferase (EC 2.3.2.2), encoded by g.31926.CDS.2471 or g.31926.CDS.3076 or g.31926.CDS.596.
- L-cysteinylglycine + L-glutamate => Reduced glutathione + H2O in the cytosol. Gamma-glutamyltransferase (EC 2.3.2.2), encoded by g.31926.CDS.2471 or g.31926.CDS.3076 or g.31926.CDS.596.